Lipopolysaccharide biosynthesis in Psychromonas ingrahamii 37

Class: Bacterial outer membrane biogenesis. Proteins placed by automatic annotation (unreviewed entries).

Member: Kdo2-lipid IVA acyltransferase (EC 2.3.1.241). Genes: lpxL (Ping_0188, A1SRE1)
  an alpha-Kdo-(2->4)-alpha-Kdo-(2->6)-lipid IVA + a fatty acyl-[ACP] = an alpha-Kdo-(2->4)-alpha-Kdo-(2->6)-(acyl)-lipid IVA + holo-[ACP] [RHEA:69396]
Member: acyl-Kdo2-lipid IVA acyltransferase (EC 2.3.1.243). Genes: lpxM (Ping_1974, A1SW77)
  an alpha-Kdo-(2->4)-alpha-Kdo-(2->6)-(acyl)-lipid IVA + a fatty acyl-[ACP] = an alpha-Kdo-(2->4)-alpha-Kdo-(2->6)-lipid A + holo-[ACP] [RHEA:69400]
